One subsystem of ecHumanGEM_batch (ecModels, model), a genome-scale metabolic model of Homo sapiens: 326 reactions and 21 genes (part 5 of 6).

221. (No11)
   3.0525e-06 prot_P43235 [cytosol] + pmet_HMR_5284 [lysosome] -> 266 ADP [lysosome] + 23 alanine [lysosome] + 17 arginine [lysosome] + 5 asparagine [lysosome] + 16 aspartate [lysosome] + 30 glutamate [lysosome] + 19 glutamine [lysosome] + 11 glycine [lysosome] + 273 H+ [lysosome] + 6 histidine [lysosome] + 41 leucine [lysosome] + 22 lysine [lysosome] + 4 methionine [lysosome] + 8 phenylalanine [lysosome] + 266 Pi [lysosome] + 10 proline [lysosome] + 16 serine [lysosome] + 12 threonine [lysosome] + 5 tryptophan [lysosome] + 7 tyrosine [lysosome] + 15 valine [lysosome]
   Genes: CTSK

222. (No12)
   6.3131e-06 prot_P25774 [cytosol] + pmet_HMR_5284 [lysosome] -> 266 ADP [lysosome] + 23 alanine [lysosome] + 17 arginine [lysosome] + 5 asparagine [lysosome] + 16 aspartate [lysosome] + 30 glutamate [lysosome] + 19 glutamine [lysosome] + 11 glycine [lysosome] + 273 H+ [lysosome] + 6 histidine [lysosome] + 41 leucine [lysosome] + 22 lysine [lysosome] + 4 methionine [lysosome] + 8 phenylalanine [lysosome] + 266 Pi [lysosome] + 10 proline [lysosome] + 16 serine [lysosome] + 12 threonine [lysosome] + 5 tryptophan [lysosome] + 7 tyrosine [lysosome] + 15 valine [lysosome]
   Genes: CTSS

223. (No13)
   7.6313e-07 prot_P07858 [cytosol] + pmet_HMR_5284 [lysosome] -> 266 ADP [lysosome] + 23 alanine [lysosome] + 17 arginine [lysosome] + 5 asparagine [lysosome] + 16 aspartate [lysosome] + 30 glutamate [lysosome] + 19 glutamine [lysosome] + 11 glycine [lysosome] + 273 H+ [lysosome] + 6 histidine [lysosome] + 41 leucine [lysosome] + 22 lysine [lysosome] + 4 methionine [lysosome] + 8 phenylalanine [lysosome] + 266 Pi [lysosome] + 10 proline [lysosome] + 16 serine [lysosome] + 12 threonine [lysosome] + 5 tryptophan [lysosome] + 7 tyrosine [lysosome] + 15 valine [lysosome]
   Genes: CTSB

224. (No14)
   6.6677e-06 prot_O14773 [cytosol] + pmet_HMR_5284 [lysosome] -> 266 ADP [lysosome] + 23 alanine [lysosome] + 17 arginine [lysosome] + 5 asparagine [lysosome] + 16 aspartate [lysosome] + 30 glutamate [lysosome] + 19 glutamine [lysosome] + 11 glycine [lysosome] + 273 H+ [lysosome] + 6 histidine [lysosome] + 41 leucine [lysosome] + 22 lysine [lysosome] + 4 methionine [lysosome] + 8 phenylalanine [lysosome] + 266 Pi [lysosome] + 10 proline [lysosome] + 16 serine [lysosome] + 12 threonine [lysosome] + 5 tryptophan [lysosome] + 7 tyrosine [lysosome] + 15 valine [lysosome]
   Genes: TPP1

225. (No15)
   7.6313e-07 prot_P56202 [cytosol] + pmet_HMR_5284 [lysosome] -> 266 ADP [lysosome] + 23 alanine [lysosome] + 17 arginine [lysosome] + 5 asparagine [lysosome] + 16 aspartate [lysosome] + 30 glutamate [lysosome] + 19 glutamine [lysosome] + 11 glycine [lysosome] + 273 H+ [lysosome] + 6 histidine [lysosome] + 41 leucine [lysosome] + 22 lysine [lysosome] + 4 methionine [lysosome] + 8 phenylalanine [lysosome] + 266 Pi [lysosome] + 10 proline [lysosome] + 16 serine [lysosome] + 12 threonine [lysosome] + 5 tryptophan [lysosome] + 7 tyrosine [lysosome] + 15 valine [lysosome]
   Genes: CTSW

226. (No16)
   9.5785e-05 prot_Q9UBX1 [cytosol] + pmet_HMR_5284 [lysosome] -> 266 ADP [lysosome] + 23 alanine [lysosome] + 17 arginine [lysosome] + 5 asparagine [lysosome] + 16 aspartate [lysosome] + 30 glutamate [lysosome] + 19 glutamine [lysosome] + 11 glycine [lysosome] + 273 H+ [lysosome] + 6 histidine [lysosome] + 41 leucine [lysosome] + 22 lysine [lysosome] + 4 methionine [lysosome] + 8 phenylalanine [lysosome] + 266 Pi [lysosome] + 10 proline [lysosome] + 16 serine [lysosome] + 12 threonine [lysosome] + 5 tryptophan [lysosome] + 7 tyrosine [lysosome] + 15 valine [lysosome]
   Genes: CTSF

227. (No17)
   7.716e-07 prot_P14091 [cytosol] + pmet_HMR_5284 [lysosome] -> 266 ADP [lysosome] + 23 alanine [lysosome] + 17 arginine [lysosome] + 5 asparagine [lysosome] + 16 aspartate [lysosome] + 30 glutamate [lysosome] + 19 glutamine [lysosome] + 11 glycine [lysosome] + 273 H+ [lysosome] + 6 histidine [lysosome] + 41 leucine [lysosome] + 22 lysine [lysosome] + 4 methionine [lysosome] + 8 phenylalanine [lysosome] + 266 Pi [lysosome] + 10 proline [lysosome] + 16 serine [lysosome] + 12 threonine [lysosome] + 5 tryptophan [lysosome] + 7 tyrosine [lysosome] + 15 valine [lysosome]
   Genes: CTSE

228. (No18)
   7.6313e-07 prot_P43234 [cytosol] + pmet_HMR_5284 [lysosome] -> 266 ADP [lysosome] + 23 alanine [lysosome] + 17 arginine [lysosome] + 5 asparagine [lysosome] + 16 aspartate [lysosome] + 30 glutamate [lysosome] + 19 glutamine [lysosome] + 11 glycine [lysosome] + 273 H+ [lysosome] + 6 histidine [lysosome] + 41 leucine [lysosome] + 22 lysine [lysosome] + 4 methionine [lysosome] + 8 phenylalanine [lysosome] + 266 Pi [lysosome] + 10 proline [lysosome] + 16 serine [lysosome] + 12 threonine [lysosome] + 5 tryptophan [lysosome] + 7 tyrosine [lysosome] + 15 valine [lysosome]
   Genes: CTSO

229. (arm)
   284 ATP + 568 H2O + STAR -> pmet_HMR_5285  (lysosome)
   Genes: CTSA or CTSG or LGMN or CTSZ or CTSH or CTSC or CTSD or NAPSA or CTSL or CTSV or CTSK or CTSS or CTSB or TPP1 or CTSW or CTSF or CTSE or CTSO

230. (No1)
   1.5632e-07 prot_P10619 [cytosol] + pmet_HMR_5285 [lysosome] -> 284 ADP [lysosome] + 21 alanine [lysosome] + 20 arginine [lysosome] + 11 asparagine [lysosome] + 10 aspartate [lysosome] + 5 cysteine [lysosome] + 22 glutamate [lysosome] + 17 glutamine [lysosome] + 21 glycine [lysosome] + 277 H+ [lysosome] + 6 histidine [lysosome] + 10 isoleucine [lysosome] + 31 leucine [lysosome] + 19 lysine [lysosome] + 12 methionine [lysosome] + 6 phenylalanine [lysosome] + 284 Pi [lysosome] + 12 proline [lysosome] + 20 serine [lysosome] + 12 threonine [lysosome] + 5 tryptophan [lysosome] + 4 tyrosine [lysosome] + 21 valine [lysosome]
   Genes: CTSA

231. (No2)
   2.7778e-06 prot_P08311 [cytosol] + pmet_HMR_5285 [lysosome] -> 284 ADP [lysosome] + 21 alanine [lysosome] + 20 arginine [lysosome] + 11 asparagine [lysosome] + 10 aspartate [lysosome] + 5 cysteine [lysosome] + 22 glutamate [lysosome] + 17 glutamine [lysosome] + 21 glycine [lysosome] + 277 H+ [lysosome] + 6 histidine [lysosome] + 10 isoleucine [lysosome] + 31 leucine [lysosome] + 19 lysine [lysosome] + 12 methionine [lysosome] + 6 phenylalanine [lysosome] + 284 Pi [lysosome] + 12 proline [lysosome] + 20 serine [lysosome] + 12 threonine [lysosome] + 5 tryptophan [lysosome] + 4 tyrosine [lysosome] + 21 valine [lysosome]
   Genes: CTSG

232. (No3)
   6.0386e-06 prot_Q99538 [cytosol] + pmet_HMR_5285 [lysosome] -> 284 ADP [lysosome] + 21 alanine [lysosome] + 20 arginine [lysosome] + 11 asparagine [lysosome] + 10 aspartate [lysosome] + 5 cysteine [lysosome] + 22 glutamate [lysosome] + 17 glutamine [lysosome] + 21 glycine [lysosome] + 277 H+ [lysosome] + 6 histidine [lysosome] + 10 isoleucine [lysosome] + 31 leucine [lysosome] + 19 lysine [lysosome] + 12 methionine [lysosome] + 6 phenylalanine [lysosome] + 284 Pi [lysosome] + 12 proline [lysosome] + 20 serine [lysosome] + 12 threonine [lysosome] + 5 tryptophan [lysosome] + 4 tyrosine [lysosome] + 21 valine [lysosome]
   Genes: LGMN

233. (No4)
   4.5687e-05 prot_Q9UBR2 [cytosol] + pmet_HMR_5285 [lysosome] -> 284 ADP [lysosome] + 21 alanine [lysosome] + 20 arginine [lysosome] + 11 asparagine [lysosome] + 10 aspartate [lysosome] + 5 cysteine [lysosome] + 22 glutamate [lysosome] + 17 glutamine [lysosome] + 21 glycine [lysosome] + 277 H+ [lysosome] + 6 histidine [lysosome] + 10 isoleucine [lysosome] + 31 leucine [lysosome] + 19 lysine [lysosome] + 12 methionine [lysosome] + 6 phenylalanine [lysosome] + 284 Pi [lysosome] + 12 proline [lysosome] + 20 serine [lysosome] + 12 threonine [lysosome] + 5 tryptophan [lysosome] + 4 tyrosine [lysosome] + 21 valine [lysosome]
   Genes: CTSZ

234. (No5)
   0.00010979 prot_P09668 [cytosol] + pmet_HMR_5285 [lysosome] -> 284 ADP [lysosome] + 21 alanine [lysosome] + 20 arginine [lysosome] + 11 asparagine [lysosome] + 10 aspartate [lysosome] + 5 cysteine [lysosome] + 22 glutamate [lysosome] + 17 glutamine [lysosome] + 21 glycine [lysosome] + 277 H+ [lysosome] + 6 histidine [lysosome] + 10 isoleucine [lysosome] + 31 leucine [lysosome] + 19 lysine [lysosome] + 12 methionine [lysosome] + 6 phenylalanine [lysosome] + 284 Pi [lysosome] + 12 proline [lysosome] + 20 serine [lysosome] + 12 threonine [lysosome] + 5 tryptophan [lysosome] + 4 tyrosine [lysosome] + 21 valine [lysosome]
   Genes: CTSH

235. (No6)
   9.4805e-07 prot_P53634 [cytosol] + pmet_HMR_5285 [lysosome] -> 284 ADP [lysosome] + 21 alanine [lysosome] + 20 arginine [lysosome] + 11 asparagine [lysosome] + 10 aspartate [lysosome] + 5 cysteine [lysosome] + 22 glutamate [lysosome] + 17 glutamine [lysosome] + 21 glycine [lysosome] + 277 H+ [lysosome] + 6 histidine [lysosome] + 10 isoleucine [lysosome] + 31 leucine [lysosome] + 19 lysine [lysosome] + 12 methionine [lysosome] + 6 phenylalanine [lysosome] + 284 Pi [lysosome] + 12 proline [lysosome] + 20 serine [lysosome] + 12 threonine [lysosome] + 5 tryptophan [lysosome] + 4 tyrosine [lysosome] + 21 valine [lysosome]
   Genes: CTSC

236. (No7)
   8.8464e-06 prot_P07339 [cytosol] + pmet_HMR_5285 [lysosome] -> 284 ADP [lysosome] + 21 alanine [lysosome] + 20 arginine [lysosome] + 11 asparagine [lysosome] + 10 aspartate [lysosome] + 5 cysteine [lysosome] + 22 glutamate [lysosome] + 17 glutamine [lysosome] + 21 glycine [lysosome] + 277 H+ [lysosome] + 6 histidine [lysosome] + 10 isoleucine [lysosome] + 31 leucine [lysosome] + 19 lysine [lysosome] + 12 methionine [lysosome] + 6 phenylalanine [lysosome] + 284 Pi [lysosome] + 12 proline [lysosome] + 20 serine [lysosome] + 12 threonine [lysosome] + 5 tryptophan [lysosome] + 4 tyrosine [lysosome] + 21 valine [lysosome]
   Genes: CTSD

237. (No8)
   7.716e-07 prot_O96009 [cytosol] + pmet_HMR_5285 [lysosome] -> 284 ADP [lysosome] + 21 alanine [lysosome] + 20 arginine [lysosome] + 11 asparagine [lysosome] + 10 aspartate [lysosome] + 5 cysteine [lysosome] + 22 glutamate [lysosome] + 17 glutamine [lysosome] + 21 glycine [lysosome] + 277 H+ [lysosome] + 6 histidine [lysosome] + 10 isoleucine [lysosome] + 31 leucine [lysosome] + 19 lysine [lysosome] + 12 methionine [lysosome] + 6 phenylalanine [lysosome] + 284 Pi [lysosome] + 12 proline [lysosome] + 20 serine [lysosome] + 12 threonine [lysosome] + 5 tryptophan [lysosome] + 4 tyrosine [lysosome] + 21 valine [lysosome]
   Genes: NAPSA

238. (No9)
   5.5556e-06 prot_P07711 [cytosol] + pmet_HMR_5285 [lysosome] -> 284 ADP [lysosome] + 21 alanine [lysosome] + 20 arginine [lysosome] + 11 asparagine [lysosome] + 10 aspartate [lysosome] + 5 cysteine [lysosome] + 22 glutamate [lysosome] + 17 glutamine [lysosome] + 21 glycine [lysosome] + 277 H+ [lysosome] + 6 histidine [lysosome] + 10 isoleucine [lysosome] + 31 leucine [lysosome] + 19 lysine [lysosome] + 12 methionine [lysosome] + 6 phenylalanine [lysosome] + 284 Pi [lysosome] + 12 proline [lysosome] + 20 serine [lysosome] + 12 threonine [lysosome] + 5 tryptophan [lysosome] + 4 tyrosine [lysosome] + 21 valine [lysosome]
   Genes: CTSL

239. (No10)
   1.7806e-06 prot_O60911 [cytosol] + pmet_HMR_5285 [lysosome] -> 284 ADP [lysosome] + 21 alanine [lysosome] + 20 arginine [lysosome] + 11 asparagine [lysosome] + 10 aspartate [lysosome] + 5 cysteine [lysosome] + 22 glutamate [lysosome] + 17 glutamine [lysosome] + 21 glycine [lysosome] + 277 H+ [lysosome] + 6 histidine [lysosome] + 10 isoleucine [lysosome] + 31 leucine [lysosome] + 19 lysine [lysosome] + 12 methionine [lysosome] + 6 phenylalanine [lysosome] + 284 Pi [lysosome] + 12 proline [lysosome] + 20 serine [lysosome] + 12 threonine [lysosome] + 5 tryptophan [lysosome] + 4 tyrosine [lysosome] + 21 valine [lysosome]
   Genes: CTSV

240. (No11)
   3.0525e-06 prot_P43235 [cytosol] + pmet_HMR_5285 [lysosome] -> 284 ADP [lysosome] + 21 alanine [lysosome] + 20 arginine [lysosome] + 11 asparagine [lysosome] + 10 aspartate [lysosome] + 5 cysteine [lysosome] + 22 glutamate [lysosome] + 17 glutamine [lysosome] + 21 glycine [lysosome] + 277 H+ [lysosome] + 6 histidine [lysosome] + 10 isoleucine [lysosome] + 31 leucine [lysosome] + 19 lysine [lysosome] + 12 methionine [lysosome] + 6 phenylalanine [lysosome] + 284 Pi [lysosome] + 12 proline [lysosome] + 20 serine [lysosome] + 12 threonine [lysosome] + 5 tryptophan [lysosome] + 4 tyrosine [lysosome] + 21 valine [lysosome]
   Genes: CTSK

241. (No12)
   6.3131e-06 prot_P25774 [cytosol] + pmet_HMR_5285 [lysosome] -> 284 ADP [lysosome] + 21 alanine [lysosome] + 20 arginine [lysosome] + 11 asparagine [lysosome] + 10 aspartate [lysosome] + 5 cysteine [lysosome] + 22 glutamate [lysosome] + 17 glutamine [lysosome] + 21 glycine [lysosome] + 277 H+ [lysosome] + 6 histidine [lysosome] + 10 isoleucine [lysosome] + 31 leucine [lysosome] + 19 lysine [lysosome] + 12 methionine [lysosome] + 6 phenylalanine [lysosome] + 284 Pi [lysosome] + 12 proline [lysosome] + 20 serine [lysosome] + 12 threonine [lysosome] + 5 tryptophan [lysosome] + 4 tyrosine [lysosome] + 21 valine [lysosome]
   Genes: CTSS

242. (No13)
   7.6313e-07 prot_P07858 [cytosol] + pmet_HMR_5285 [lysosome] -> 284 ADP [lysosome] + 21 alanine [lysosome] + 20 arginine [lysosome] + 11 asparagine [lysosome] + 10 aspartate [lysosome] + 5 cysteine [lysosome] + 22 glutamate [lysosome] + 17 glutamine [lysosome] + 21 glycine [lysosome] + 277 H+ [lysosome] + 6 histidine [lysosome] + 10 isoleucine [lysosome] + 31 leucine [lysosome] + 19 lysine [lysosome] + 12 methionine [lysosome] + 6 phenylalanine [lysosome] + 284 Pi [lysosome] + 12 proline [lysosome] + 20 serine [lysosome] + 12 threonine [lysosome] + 5 tryptophan [lysosome] + 4 tyrosine [lysosome] + 21 valine [lysosome]
   Genes: CTSB

243. (No14)
   6.6677e-06 prot_O14773 [cytosol] + pmet_HMR_5285 [lysosome] -> 284 ADP [lysosome] + 21 alanine [lysosome] + 20 arginine [lysosome] + 11 asparagine [lysosome] + 10 aspartate [lysosome] + 5 cysteine [lysosome] + 22 glutamate [lysosome] + 17 glutamine [lysosome] + 21 glycine [lysosome] + 277 H+ [lysosome] + 6 histidine [lysosome] + 10 isoleucine [lysosome] + 31 leucine [lysosome] + 19 lysine [lysosome] + 12 methionine [lysosome] + 6 phenylalanine [lysosome] + 284 Pi [lysosome] + 12 proline [lysosome] + 20 serine [lysosome] + 12 threonine [lysosome] + 5 tryptophan [lysosome] + 4 tyrosine [lysosome] + 21 valine [lysosome]
   Genes: TPP1

244. (No15)
   7.6313e-07 prot_P56202 [cytosol] + pmet_HMR_5285 [lysosome] -> 284 ADP [lysosome] + 21 alanine [lysosome] + 20 arginine [lysosome] + 11 asparagine [lysosome] + 10 aspartate [lysosome] + 5 cysteine [lysosome] + 22 glutamate [lysosome] + 17 glutamine [lysosome] + 21 glycine [lysosome] + 277 H+ [lysosome] + 6 histidine [lysosome] + 10 isoleucine [lysosome] + 31 leucine [lysosome] + 19 lysine [lysosome] + 12 methionine [lysosome] + 6 phenylalanine [lysosome] + 284 Pi [lysosome] + 12 proline [lysosome] + 20 serine [lysosome] + 12 threonine [lysosome] + 5 tryptophan [lysosome] + 4 tyrosine [lysosome] + 21 valine [lysosome]
   Genes: CTSW

245. (No16)
   9.5785e-05 prot_Q9UBX1 [cytosol] + pmet_HMR_5285 [lysosome] -> 284 ADP [lysosome] + 21 alanine [lysosome] + 20 arginine [lysosome] + 11 asparagine [lysosome] + 10 aspartate [lysosome] + 5 cysteine [lysosome] + 22 glutamate [lysosome] + 17 glutamine [lysosome] + 21 glycine [lysosome] + 277 H+ [lysosome] + 6 histidine [lysosome] + 10 isoleucine [lysosome] + 31 leucine [lysosome] + 19 lysine [lysosome] + 12 methionine [lysosome] + 6 phenylalanine [lysosome] + 284 Pi [lysosome] + 12 proline [lysosome] + 20 serine [lysosome] + 12 threonine [lysosome] + 5 tryptophan [lysosome] + 4 tyrosine [lysosome] + 21 valine [lysosome]
   Genes: CTSF

246. (No17)
   7.716e-07 prot_P14091 [cytosol] + pmet_HMR_5285 [lysosome] -> 284 ADP [lysosome] + 21 alanine [lysosome] + 20 arginine [lysosome] + 11 asparagine [lysosome] + 10 aspartate [lysosome] + 5 cysteine [lysosome] + 22 glutamate [lysosome] + 17 glutamine [lysosome] + 21 glycine [lysosome] + 277 H+ [lysosome] + 6 histidine [lysosome] + 10 isoleucine [lysosome] + 31 leucine [lysosome] + 19 lysine [lysosome] + 12 methionine [lysosome] + 6 phenylalanine [lysosome] + 284 Pi [lysosome] + 12 proline [lysosome] + 20 serine [lysosome] + 12 threonine [lysosome] + 5 tryptophan [lysosome] + 4 tyrosine [lysosome] + 21 valine [lysosome]
   Genes: CTSE

247. (No18)
   7.6313e-07 prot_P43234 [cytosol] + pmet_HMR_5285 [lysosome] -> 284 ADP [lysosome] + 21 alanine [lysosome] + 20 arginine [lysosome] + 11 asparagine [lysosome] + 10 aspartate [lysosome] + 5 cysteine [lysosome] + 22 glutamate [lysosome] + 17 glutamine [lysosome] + 21 glycine [lysosome] + 277 H+ [lysosome] + 6 histidine [lysosome] + 10 isoleucine [lysosome] + 31 leucine [lysosome] + 19 lysine [lysosome] + 12 methionine [lysosome] + 6 phenylalanine [lysosome] + 284 Pi [lysosome] + 12 proline [lysosome] + 20 serine [lysosome] + 12 threonine [lysosome] + 5 tryptophan [lysosome] + 4 tyrosine [lysosome] + 21 valine [lysosome]
   Genes: CTSO

248. (arm)
   192 ATP + GM2A + 384 H2O -> pmet_HMR_5286  (lysosome)
   Genes: CTSA or CTSG or LGMN or CTSZ or CTSH or CTSC or CTSD or NAPSA or CTSL or CTSV or CTSK or CTSS or CTSB or TPP1 or CTSW or CTSF or CTSE or CTSO

249. (No1)
   1.5632e-07 prot_P10619 [cytosol] + pmet_HMR_5286 [lysosome] -> 192 ADP [lysosome] + 10 alanine [lysosome] + 4 arginine [lysosome] + 3 asparagine [lysosome] + 9 aspartate [lysosome] + 8 cysteine [lysosome] + 11 glutamate [lysosome] + 4 glutamine [lysosome] + 13 glycine [lysosome] + 197 H+ [lysosome] + 3 histidine [lysosome] + 12 isoleucine [lysosome] + 28 leucine [lysosome] + 11 lysine [lysosome] + 4 methionine [lysosome] + 5 phenylalanine [lysosome] + 192 Pi [lysosome] + 19 proline [lysosome] + 20 serine [lysosome] + 10 threonine [lysosome] + 3 tryptophan [lysosome] + 4 tyrosine [lysosome] + 12 valine [lysosome]
   Genes: CTSA

250. (No2)
   2.7778e-06 prot_P08311 [cytosol] + pmet_HMR_5286 [lysosome] -> 192 ADP [lysosome] + 10 alanine [lysosome] + 4 arginine [lysosome] + 3 asparagine [lysosome] + 9 aspartate [lysosome] + 8 cysteine [lysosome] + 11 glutamate [lysosome] + 4 glutamine [lysosome] + 13 glycine [lysosome] + 197 H+ [lysosome] + 3 histidine [lysosome] + 12 isoleucine [lysosome] + 28 leucine [lysosome] + 11 lysine [lysosome] + 4 methionine [lysosome] + 5 phenylalanine [lysosome] + 192 Pi [lysosome] + 19 proline [lysosome] + 20 serine [lysosome] + 10 threonine [lysosome] + 3 tryptophan [lysosome] + 4 tyrosine [lysosome] + 12 valine [lysosome]
   Genes: CTSG

251. (No3)
   6.0386e-06 prot_Q99538 [cytosol] + pmet_HMR_5286 [lysosome] -> 192 ADP [lysosome] + 10 alanine [lysosome] + 4 arginine [lysosome] + 3 asparagine [lysosome] + 9 aspartate [lysosome] + 8 cysteine [lysosome] + 11 glutamate [lysosome] + 4 glutamine [lysosome] + 13 glycine [lysosome] + 197 H+ [lysosome] + 3 histidine [lysosome] + 12 isoleucine [lysosome] + 28 leucine [lysosome] + 11 lysine [lysosome] + 4 methionine [lysosome] + 5 phenylalanine [lysosome] + 192 Pi [lysosome] + 19 proline [lysosome] + 20 serine [lysosome] + 10 threonine [lysosome] + 3 tryptophan [lysosome] + 4 tyrosine [lysosome] + 12 valine [lysosome]
   Genes: LGMN

252. (No4)
   4.5687e-05 prot_Q9UBR2 [cytosol] + pmet_HMR_5286 [lysosome] -> 192 ADP [lysosome] + 10 alanine [lysosome] + 4 arginine [lysosome] + 3 asparagine [lysosome] + 9 aspartate [lysosome] + 8 cysteine [lysosome] + 11 glutamate [lysosome] + 4 glutamine [lysosome] + 13 glycine [lysosome] + 197 H+ [lysosome] + 3 histidine [lysosome] + 12 isoleucine [lysosome] + 28 leucine [lysosome] + 11 lysine [lysosome] + 4 methionine [lysosome] + 5 phenylalanine [lysosome] + 192 Pi [lysosome] + 19 proline [lysosome] + 20 serine [lysosome] + 10 threonine [lysosome] + 3 tryptophan [lysosome] + 4 tyrosine [lysosome] + 12 valine [lysosome]
   Genes: CTSZ

253. (No5)
   0.00010979 prot_P09668 [cytosol] + pmet_HMR_5286 [lysosome] -> 192 ADP [lysosome] + 10 alanine [lysosome] + 4 arginine [lysosome] + 3 asparagine [lysosome] + 9 aspartate [lysosome] + 8 cysteine [lysosome] + 11 glutamate [lysosome] + 4 glutamine [lysosome] + 13 glycine [lysosome] + 197 H+ [lysosome] + 3 histidine [lysosome] + 12 isoleucine [lysosome] + 28 leucine [lysosome] + 11 lysine [lysosome] + 4 methionine [lysosome] + 5 phenylalanine [lysosome] + 192 Pi [lysosome] + 19 proline [lysosome] + 20 serine [lysosome] + 10 threonine [lysosome] + 3 tryptophan [lysosome] + 4 tyrosine [lysosome] + 12 valine [lysosome]
   Genes: CTSH

254. (No6)
   9.4805e-07 prot_P53634 [cytosol] + pmet_HMR_5286 [lysosome] -> 192 ADP [lysosome] + 10 alanine [lysosome] + 4 arginine [lysosome] + 3 asparagine [lysosome] + 9 aspartate [lysosome] + 8 cysteine [lysosome] + 11 glutamate [lysosome] + 4 glutamine [lysosome] + 13 glycine [lysosome] + 197 H+ [lysosome] + 3 histidine [lysosome] + 12 isoleucine [lysosome] + 28 leucine [lysosome] + 11 lysine [lysosome] + 4 methionine [lysosome] + 5 phenylalanine [lysosome] + 192 Pi [lysosome] + 19 proline [lysosome] + 20 serine [lysosome] + 10 threonine [lysosome] + 3 tryptophan [lysosome] + 4 tyrosine [lysosome] + 12 valine [lysosome]
   Genes: CTSC

255. (No7)
   8.8464e-06 prot_P07339 [cytosol] + pmet_HMR_5286 [lysosome] -> 192 ADP [lysosome] + 10 alanine [lysosome] + 4 arginine [lysosome] + 3 asparagine [lysosome] + 9 aspartate [lysosome] + 8 cysteine [lysosome] + 11 glutamate [lysosome] + 4 glutamine [lysosome] + 13 glycine [lysosome] + 197 H+ [lysosome] + 3 histidine [lysosome] + 12 isoleucine [lysosome] + 28 leucine [lysosome] + 11 lysine [lysosome] + 4 methionine [lysosome] + 5 phenylalanine [lysosome] + 192 Pi [lysosome] + 19 proline [lysosome] + 20 serine [lysosome] + 10 threonine [lysosome] + 3 tryptophan [lysosome] + 4 tyrosine [lysosome] + 12 valine [lysosome]
   Genes: CTSD

256. (No8)
   7.716e-07 prot_O96009 [cytosol] + pmet_HMR_5286 [lysosome] -> 192 ADP [lysosome] + 10 alanine [lysosome] + 4 arginine [lysosome] + 3 asparagine [lysosome] + 9 aspartate [lysosome] + 8 cysteine [lysosome] + 11 glutamate [lysosome] + 4 glutamine [lysosome] + 13 glycine [lysosome] + 197 H+ [lysosome] + 3 histidine [lysosome] + 12 isoleucine [lysosome] + 28 leucine [lysosome] + 11 lysine [lysosome] + 4 methionine [lysosome] + 5 phenylalanine [lysosome] + 192 Pi [lysosome] + 19 proline [lysosome] + 20 serine [lysosome] + 10 threonine [lysosome] + 3 tryptophan [lysosome] + 4 tyrosine [lysosome] + 12 valine [lysosome]
   Genes: NAPSA

257. (No9)
   5.5556e-06 prot_P07711 [cytosol] + pmet_HMR_5286 [lysosome] -> 192 ADP [lysosome] + 10 alanine [lysosome] + 4 arginine [lysosome] + 3 asparagine [lysosome] + 9 aspartate [lysosome] + 8 cysteine [lysosome] + 11 glutamate [lysosome] + 4 glutamine [lysosome] + 13 glycine [lysosome] + 197 H+ [lysosome] + 3 histidine [lysosome] + 12 isoleucine [lysosome] + 28 leucine [lysosome] + 11 lysine [lysosome] + 4 methionine [lysosome] + 5 phenylalanine [lysosome] + 192 Pi [lysosome] + 19 proline [lysosome] + 20 serine [lysosome] + 10 threonine [lysosome] + 3 tryptophan [lysosome] + 4 tyrosine [lysosome] + 12 valine [lysosome]
   Genes: CTSL

258. (No10)
   1.7806e-06 prot_O60911 [cytosol] + pmet_HMR_5286 [lysosome] -> 192 ADP [lysosome] + 10 alanine [lysosome] + 4 arginine [lysosome] + 3 asparagine [lysosome] + 9 aspartate [lysosome] + 8 cysteine [lysosome] + 11 glutamate [lysosome] + 4 glutamine [lysosome] + 13 glycine [lysosome] + 197 H+ [lysosome] + 3 histidine [lysosome] + 12 isoleucine [lysosome] + 28 leucine [lysosome] + 11 lysine [lysosome] + 4 methionine [lysosome] + 5 phenylalanine [lysosome] + 192 Pi [lysosome] + 19 proline [lysosome] + 20 serine [lysosome] + 10 threonine [lysosome] + 3 tryptophan [lysosome] + 4 tyrosine [lysosome] + 12 valine [lysosome]
   Genes: CTSV

259. (No11)
   3.0525e-06 prot_P43235 [cytosol] + pmet_HMR_5286 [lysosome] -> 192 ADP [lysosome] + 10 alanine [lysosome] + 4 arginine [lysosome] + 3 asparagine [lysosome] + 9 aspartate [lysosome] + 8 cysteine [lysosome] + 11 glutamate [lysosome] + 4 glutamine [lysosome] + 13 glycine [lysosome] + 197 H+ [lysosome] + 3 histidine [lysosome] + 12 isoleucine [lysosome] + 28 leucine [lysosome] + 11 lysine [lysosome] + 4 methionine [lysosome] + 5 phenylalanine [lysosome] + 192 Pi [lysosome] + 19 proline [lysosome] + 20 serine [lysosome] + 10 threonine [lysosome] + 3 tryptophan [lysosome] + 4 tyrosine [lysosome] + 12 valine [lysosome]
   Genes: CTSK

260. (No12)
   6.3131e-06 prot_P25774 [cytosol] + pmet_HMR_5286 [lysosome] -> 192 ADP [lysosome] + 10 alanine [lysosome] + 4 arginine [lysosome] + 3 asparagine [lysosome] + 9 aspartate [lysosome] + 8 cysteine [lysosome] + 11 glutamate [lysosome] + 4 glutamine [lysosome] + 13 glycine [lysosome] + 197 H+ [lysosome] + 3 histidine [lysosome] + 12 isoleucine [lysosome] + 28 leucine [lysosome] + 11 lysine [lysosome] + 4 methionine [lysosome] + 5 phenylalanine [lysosome] + 192 Pi [lysosome] + 19 proline [lysosome] + 20 serine [lysosome] + 10 threonine [lysosome] + 3 tryptophan [lysosome] + 4 tyrosine [lysosome] + 12 valine [lysosome]
   Genes: CTSS

261. (No13)
   7.6313e-07 prot_P07858 [cytosol] + pmet_HMR_5286 [lysosome] -> 192 ADP [lysosome] + 10 alanine [lysosome] + 4 arginine [lysosome] + 3 asparagine [lysosome] + 9 aspartate [lysosome] + 8 cysteine [lysosome] + 11 glutamate [lysosome] + 4 glutamine [lysosome] + 13 glycine [lysosome] + 197 H+ [lysosome] + 3 histidine [lysosome] + 12 isoleucine [lysosome] + 28 leucine [lysosome] + 11 lysine [lysosome] + 4 methionine [lysosome] + 5 phenylalanine [lysosome] + 192 Pi [lysosome] + 19 proline [lysosome] + 20 serine [lysosome] + 10 threonine [lysosome] + 3 tryptophan [lysosome] + 4 tyrosine [lysosome] + 12 valine [lysosome]
   Genes: CTSB

262. (No14)
   6.6677e-06 prot_O14773 [cytosol] + pmet_HMR_5286 [lysosome] -> 192 ADP [lysosome] + 10 alanine [lysosome] + 4 arginine [lysosome] + 3 asparagine [lysosome] + 9 aspartate [lysosome] + 8 cysteine [lysosome] + 11 glutamate [lysosome] + 4 glutamine [lysosome] + 13 glycine [lysosome] + 197 H+ [lysosome] + 3 histidine [lysosome] + 12 isoleucine [lysosome] + 28 leucine [lysosome] + 11 lysine [lysosome] + 4 methionine [lysosome] + 5 phenylalanine [lysosome] + 192 Pi [lysosome] + 19 proline [lysosome] + 20 serine [lysosome] + 10 threonine [lysosome] + 3 tryptophan [lysosome] + 4 tyrosine [lysosome] + 12 valine [lysosome]
   Genes: TPP1

263. (No15)
   7.6313e-07 prot_P56202 [cytosol] + pmet_HMR_5286 [lysosome] -> 192 ADP [lysosome] + 10 alanine [lysosome] + 4 arginine [lysosome] + 3 asparagine [lysosome] + 9 aspartate [lysosome] + 8 cysteine [lysosome] + 11 glutamate [lysosome] + 4 glutamine [lysosome] + 13 glycine [lysosome] + 197 H+ [lysosome] + 3 histidine [lysosome] + 12 isoleucine [lysosome] + 28 leucine [lysosome] + 11 lysine [lysosome] + 4 methionine [lysosome] + 5 phenylalanine [lysosome] + 192 Pi [lysosome] + 19 proline [lysosome] + 20 serine [lysosome] + 10 threonine [lysosome] + 3 tryptophan [lysosome] + 4 tyrosine [lysosome] + 12 valine [lysosome]
   Genes: CTSW

264. (No16)
   9.5785e-05 prot_Q9UBX1 [cytosol] + pmet_HMR_5286 [lysosome] -> 192 ADP [lysosome] + 10 alanine [lysosome] + 4 arginine [lysosome] + 3 asparagine [lysosome] + 9 aspartate [lysosome] + 8 cysteine [lysosome] + 11 glutamate [lysosome] + 4 glutamine [lysosome] + 13 glycine [lysosome] + 197 H+ [lysosome] + 3 histidine [lysosome] + 12 isoleucine [lysosome] + 28 leucine [lysosome] + 11 lysine [lysosome] + 4 methionine [lysosome] + 5 phenylalanine [lysosome] + 192 Pi [lysosome] + 19 proline [lysosome] + 20 serine [lysosome] + 10 threonine [lysosome] + 3 tryptophan [lysosome] + 4 tyrosine [lysosome] + 12 valine [lysosome]
   Genes: CTSF

265. (No17)
   7.716e-07 prot_P14091 [cytosol] + pmet_HMR_5286 [lysosome] -> 192 ADP [lysosome] + 10 alanine [lysosome] + 4 arginine [lysosome] + 3 asparagine [lysosome] + 9 aspartate [lysosome] + 8 cysteine [lysosome] + 11 glutamate [lysosome] + 4 glutamine [lysosome] + 13 glycine [lysosome] + 197 H+ [lysosome] + 3 histidine [lysosome] + 12 isoleucine [lysosome] + 28 leucine [lysosome] + 11 lysine [lysosome] + 4 methionine [lysosome] + 5 phenylalanine [lysosome] + 192 Pi [lysosome] + 19 proline [lysosome] + 20 serine [lysosome] + 10 threonine [lysosome] + 3 tryptophan [lysosome] + 4 tyrosine [lysosome] + 12 valine [lysosome]
   Genes: CTSE

266. (No18)
   7.6313e-07 prot_P43234 [cytosol] + pmet_HMR_5286 [lysosome] -> 192 ADP [lysosome] + 10 alanine [lysosome] + 4 arginine [lysosome] + 3 asparagine [lysosome] + 9 aspartate [lysosome] + 8 cysteine [lysosome] + 11 glutamate [lysosome] + 4 glutamine [lysosome] + 13 glycine [lysosome] + 197 H+ [lysosome] + 3 histidine [lysosome] + 12 isoleucine [lysosome] + 28 leucine [lysosome] + 11 lysine [lysosome] + 4 methionine [lysosome] + 5 phenylalanine [lysosome] + 192 Pi [lysosome] + 19 proline [lysosome] + 20 serine [lysosome] + 10 threonine [lysosome] + 3 tryptophan [lysosome] + 4 tyrosine [lysosome] + 12 valine [lysosome]
   Genes: CTSO

267. (arm)
   apocytochrome-C + 324 ATP + 648 H2O -> pmet_HMR_5287  (lysosome)
   Genes: CTSA or CTSG or LGMN or CTSZ or CTSH or CTSC or CTSD or NAPSA or CTSL or CTSV or CTSK or CTSS or CTSB or TPP1 or CTSW or CTSF or CTSE or CTSO

268. (No1)
   1.5632e-07 prot_P10619 [cytosol] + pmet_HMR_5287 [lysosome] -> 324 ADP [lysosome] + 38 alanine [lysosome] + 23 arginine [lysosome] + 5 asparagine [lysosome] + 14 aspartate [lysosome] + 6 cysteine [lysosome] + 15 glutamate [lysosome] + 7 glutamine [lysosome] + 28 glycine [lysosome] + 316 H+ [lysosome] + 10 histidine [lysosome] + 6 isoleucine [lysosome] + 37 leucine [lysosome] + 14 lysine [lysosome] + 14 methionine [lysosome] + 10 phenylalanine [lysosome] + 324 Pi [lysosome] + 26 proline [lysosome] + 25 serine [lysosome] + 10 threonine [lysosome] + 3 tryptophan [lysosome] + 14 tyrosine [lysosome] + 20 valine [lysosome]
   Genes: CTSA

269. (No2)
   2.7778e-06 prot_P08311 [cytosol] + pmet_HMR_5287 [lysosome] -> 324 ADP [lysosome] + 38 alanine [lysosome] + 23 arginine [lysosome] + 5 asparagine [lysosome] + 14 aspartate [lysosome] + 6 cysteine [lysosome] + 15 glutamate [lysosome] + 7 glutamine [lysosome] + 28 glycine [lysosome] + 316 H+ [lysosome] + 10 histidine [lysosome] + 6 isoleucine [lysosome] + 37 leucine [lysosome] + 14 lysine [lysosome] + 14 methionine [lysosome] + 10 phenylalanine [lysosome] + 324 Pi [lysosome] + 26 proline [lysosome] + 25 serine [lysosome] + 10 threonine [lysosome] + 3 tryptophan [lysosome] + 14 tyrosine [lysosome] + 20 valine [lysosome]
   Genes: CTSG

270. (No3)
   6.0386e-06 prot_Q99538 [cytosol] + pmet_HMR_5287 [lysosome] -> 324 ADP [lysosome] + 38 alanine [lysosome] + 23 arginine [lysosome] + 5 asparagine [lysosome] + 14 aspartate [lysosome] + 6 cysteine [lysosome] + 15 glutamate [lysosome] + 7 glutamine [lysosome] + 28 glycine [lysosome] + 316 H+ [lysosome] + 10 histidine [lysosome] + 6 isoleucine [lysosome] + 37 leucine [lysosome] + 14 lysine [lysosome] + 14 methionine [lysosome] + 10 phenylalanine [lysosome] + 324 Pi [lysosome] + 26 proline [lysosome] + 25 serine [lysosome] + 10 threonine [lysosome] + 3 tryptophan [lysosome] + 14 tyrosine [lysosome] + 20 valine [lysosome]
   Genes: LGMN

271. (No4)
   4.5687e-05 prot_Q9UBR2 [cytosol] + pmet_HMR_5287 [lysosome] -> 324 ADP [lysosome] + 38 alanine [lysosome] + 23 arginine [lysosome] + 5 asparagine [lysosome] + 14 aspartate [lysosome] + 6 cysteine [lysosome] + 15 glutamate [lysosome] + 7 glutamine [lysosome] + 28 glycine [lysosome] + 316 H+ [lysosome] + 10 histidine [lysosome] + 6 isoleucine [lysosome] + 37 leucine [lysosome] + 14 lysine [lysosome] + 14 methionine [lysosome] + 10 phenylalanine [lysosome] + 324 Pi [lysosome] + 26 proline [lysosome] + 25 serine [lysosome] + 10 threonine [lysosome] + 3 tryptophan [lysosome] + 14 tyrosine [lysosome] + 20 valine [lysosome]
   Genes: CTSZ

272. (No5)
   0.00010979 prot_P09668 [cytosol] + pmet_HMR_5287 [lysosome] -> 324 ADP [lysosome] + 38 alanine [lysosome] + 23 arginine [lysosome] + 5 asparagine [lysosome] + 14 aspartate [lysosome] + 6 cysteine [lysosome] + 15 glutamate [lysosome] + 7 glutamine [lysosome] + 28 glycine [lysosome] + 316 H+ [lysosome] + 10 histidine [lysosome] + 6 isoleucine [lysosome] + 37 leucine [lysosome] + 14 lysine [lysosome] + 14 methionine [lysosome] + 10 phenylalanine [lysosome] + 324 Pi [lysosome] + 26 proline [lysosome] + 25 serine [lysosome] + 10 threonine [lysosome] + 3 tryptophan [lysosome] + 14 tyrosine [lysosome] + 20 valine [lysosome]
   Genes: CTSH

273. (No6)
   9.4805e-07 prot_P53634 [cytosol] + pmet_HMR_5287 [lysosome] -> 324 ADP [lysosome] + 38 alanine [lysosome] + 23 arginine [lysosome] + 5 asparagine [lysosome] + 14 aspartate [lysosome] + 6 cysteine [lysosome] + 15 glutamate [lysosome] + 7 glutamine [lysosome] + 28 glycine [lysosome] + 316 H+ [lysosome] + 10 histidine [lysosome] + 6 isoleucine [lysosome] + 37 leucine [lysosome] + 14 lysine [lysosome] + 14 methionine [lysosome] + 10 phenylalanine [lysosome] + 324 Pi [lysosome] + 26 proline [lysosome] + 25 serine [lysosome] + 10 threonine [lysosome] + 3 tryptophan [lysosome] + 14 tyrosine [lysosome] + 20 valine [lysosome]
   Genes: CTSC

274. (No7)
   8.8464e-06 prot_P07339 [cytosol] + pmet_HMR_5287 [lysosome] -> 324 ADP [lysosome] + 38 alanine [lysosome] + 23 arginine [lysosome] + 5 asparagine [lysosome] + 14 aspartate [lysosome] + 6 cysteine [lysosome] + 15 glutamate [lysosome] + 7 glutamine [lysosome] + 28 glycine [lysosome] + 316 H+ [lysosome] + 10 histidine [lysosome] + 6 isoleucine [lysosome] + 37 leucine [lysosome] + 14 lysine [lysosome] + 14 methionine [lysosome] + 10 phenylalanine [lysosome] + 324 Pi [lysosome] + 26 proline [lysosome] + 25 serine [lysosome] + 10 threonine [lysosome] + 3 tryptophan [lysosome] + 14 tyrosine [lysosome] + 20 valine [lysosome]
   Genes: CTSD

Subsystem: Protein degradation